Inositol phosphate metabolism - Allochromatium vinosum
KEGG pathway alv00562
Organism: Allochromatium vinosum (Prokaryotes > Bacteria > other Gammaproteobacteria > Allochromatium)
The steps and any description are KEGG's general ones. This genome's genes are matched to them by orthology.
Class: Metabolism > Carbohydrate metabolism

[Reactions]
1D-myo-Inositol 3-phosphate => myo-Inositol. 1D-myo-Inositol 3-phosphate + H2O <=> myo-Inositol + Orthophosphate (R01187, EC 3.1.3.25). Catalysed by myo-inositol-1(or 4)-monophosphatase: Alvin_0861, Alvin_0919.
Inositol 1-phosphate => myo-Inositol. Inositol 1-phosphate + H2O <=> myo-Inositol + Orthophosphate (R01185, EC 3.1.3.25). Catalysed by myo-inositol-1(or 4)-monophosphatase: Alvin_0861, Alvin_0919.
Glycerone phosphate => D-Glyceraldehyde 3-phosphate. D-Glyceraldehyde 3-phosphate <=> Glycerone phosphate (R01015, EC 5.3.1.1). Catalysed by triosephosphate isomerase (TIM): Alvin_2432.
myo-Inositol 4-phosphate => myo-Inositol. myo-Inositol 4-phosphate + H2O <=> myo-Inositol + Orthophosphate (R01186, EC 3.1.3.25). Catalysed by myo-inositol-1(or 4)-monophosphatase: Alvin_0861, Alvin_0919.
